Heme biosynthesis in Halobacteroides halobius DSM 5150

Genome GCF_000328625.1 (Clostridia); 9 of 14 orthologous groups present.

- GlnS, Glutamyl-tRNA synthetase (COG0008; EC 6.1.1.17): HALHA_RS00830 (WP_015325904.1, 484 aa)
  tRNA(Glu) + L-glutamate + ATP = L-glutamyl-tRNA(Glu) + AMP + diphosphate
- HemA, Glutamyl-tRNA reductase (COG0373; EC 1.2.1.70): HALHA_RS06170 (WP_015326922.1, 419 aa)
  (S)-4-amino-5-oxopentanoate + tRNA(Glu) + NADP(+) = L-glutamyl-tRNA(Glu) + NADPH + H(+)
- HemL, Glutamate-1-semialdehyde aminotransferase (COG0001; EC 5.4.3.8): HALHA_RS06195 (WP_015326927.1, 431 aa)
  (S)-4-amino-5-oxopentanoate = 5-aminolevulinate
- HemB, Delta-aminolevulinic acid dehydratase (porphobilinogen synthase) (COG0113; EC 4.2.1.24): HALHA_RS06190 (WP_015326926.1, 325 aa)
  2 5-aminolevulinate = porphobilinogen + 2 H2O + H(+)
- HemC, Porphobilinogen deaminase (COG0181; EC 2.5.1.61): HALHA_RS06180 (WP_015326924.1, 308 aa)
  4 porphobilinogen + H2O = hydroxymethylbilane + 4 NH4(+)
- HemD, Uroporphyrinogen-III synthase (COG1587; EC 4.2.1.75): HALHA_RS06185 (WP_015326925.1, 504 aa)
  hydroxymethylbilane = uroporphyrinogen III + H2O
- HemN, Coproporphyrinogen III oxidase, SAM-dependent (COG0635; EC 1.3.98.3): HALHA_RS09045 (WP_015327473.1, 493 aa), HALHA_RS09325 (WP_015327528.1, 378 aa)
  coproporphyrinogen III + 2 S-adenosyl-L-methionine = protoporphyrinogen IX + 2 5'-deoxyadenosine + 2 L-methionine + 2 CO2
- FldA, Protoporphyrinogen IX dehydrogenase (menaquionone) (COG0716; EC 1.3.5.3): HALHA_RS02485 (WP_015326202.1, 144 aa)
  protoporphyrinogen IX + 3 a quinone = protoporphyrin IX + 3 a quinol
- CysG2, Siroheme synthase (precorrin-2 oxidase/ferrochelatase domain) (COG1648; EC 1.3.1.76): HALHA_RS06175 (WP_015326923.1, 225 aa)
  precorrin-2 + NAD(+) = sirohydrochlorin + NADH + 2 H(+)
Not found in this genome: HemE (COG0407), HemF (COG0408), HemY (COG1232), HemJ (COG1981), HemH (COG0276)
